Astrocytic Glutamate-Glutamine Uptake And Metabolism

Organism: Canis familiaris
Source: Reactome R-CFA-210455

Inferred computationally, by protein orthology, from the curated human pathway; names of forms and residue numbers follow that pathway's proteins.

Part of: Neurotransmitter uptake and metabolism In glial cells

Steps in order:

(1) glutamate uptake by astrocytes
Equation: L-Glu [extracellular region] → L-Glu [cytosol]
Catalysed by: Astrocytic EAATs [plasma membrane], amino acid transmembrane transporter activity
Where:
  L-Glu = L-glutamate(1-)
  Astrocytic EAATs = any of SLC1A3, SLC1A2
PMID: 14730707
Next: step 2

(2) glutamate + NH4+ + ATP => glutamine + ADP + orthophosphate [GLUL]
Equation: NH4+ + L-Glu + ATP → L-Gln + H+ + Pi + ADP
Takes place in: cytosol
Catalysed by: GLUL decamer, glutamine synthetase activity (EC 6.3.1.2)
Where:
  L-Gln = L-glutamine zwitterion
  GLUL decamer = complex of 10 GLUL
PMID: 16267323, 18005987
Next: step 3
Leads on, in another pathway, to: glutamine + pyruvate => 2-oxoglutaramate + alanine (in Glutamate and glutamine metabolism)

(3) Glutamine transport from astrocytes
Equation: L-Gln [cytosol] → L-Gln [extracellular region]
Catalysed by: SLC38A1 [plasma membrane], L-amino acid transmembrane transporter activity
PMID: 16516348
Leads on, in another pathway, to: glutamine + H2O => glutamate + NH4+ (GLS) (in TP53 Regulates Metabolic Genes)

Participating genes (4): GLUL, SLC1A2, SLC1A3, SLC38A1